Organism: Salvia miltiorrhiza Bunge
Source: RedsageCyc enzyme list, placed on PMN pathways by enzyme name (computationally predicted pathway/genome database)

Reactions in order:
1. geranylgeranyl diphosphate => (-)-ent-copalyl diphosphate (EC 5.5.1.13)
   enzyme: ent-copalyl diphosphate synthase, encoded by SMIL_00030182, SMIL_00005879, SMIL_00012887
2. (-)-ent-copalyl diphosphate => diphosphate + ent-kaurene (EC 4.2.3.19)
   enzyme: ent-kaurene synthase, encoded by SMIL_00006351
3. H+ + ent-kaurene + dioxygen + NADPH => H2O + NADP+ + ent-kaurenol (EC 1.14.13.78)
   enzyme: ent-kaur-16-ene oxidase, encoded by SMIL_00018900, SMIL_00001260
4. ent-kaurenol + NADPH + H+ + dioxygen => ent-kaurenal + NADP+ + 2 H2O (EC 1.14.13.78)
   enzyme: ent-kaurenol 19-dehydrogenase, encoded by SMIL_00018900, SMIL_00001260
5. ent-kaurenal + NADPH + dioxygen => ent-kaur-16-en-19-oate + NADP+ + H2O (EC 1.14.13.78)
   enzyme: ent-kaurenal 19-hydroxylase, encoded by SMIL_00018900, SMIL_00001260
6. H+ + ent-kaur-16-en-19-oate + dioxygen + NADPH => ent-7α-hydroxykaur-16-en-19-oate + H2O + NADP+ (EC 1.14.13.79)
   enzyme: ent-kaurenoate monooxygenase, encoded by SMIL_00028919, SMIL_00016878, SMIL_00016196, SMIL_00012321, SMIL_00014508, SMIL_00029154, SMIL_00001822
7. ent-7α-hydroxykaur-16-en-19-oate + NADPH + H+ + dioxygen => gibberellin A12-aldehyde + NADP+ + 2 H2O (EC 1.14.13.79)
   no enzyme is linked to this step in the database
8. gibberellin A12-aldehyde + NADPH + dioxygen => gibberellin A12 + NADP+ + H2O (EC 1.14.13.79)
   enzyme: GA12-aldehyde monooxygenase, encoded by SMIL_00028919, SMIL_00016878, SMIL_00016196, SMIL_00012321, SMIL_00014508, SMIL_00029154, SMIL_00001822

Genes (13): SMIL_00030182, SMIL_00005879, SMIL_00012887, SMIL_00006351, SMIL_00018900, SMIL_00001260, SMIL_00028919, SMIL_00016878, SMIL_00016196, SMIL_00012321, SMIL_00014508, SMIL_00029154, SMIL_00001822

Pathway name: superpathway of gibberellin GA12 biosynthesis

Identifier: PWY-5053
Pathway class: Gibberellin and Gibberellin Precursor Biosynthesis
Sub-pathways: GA12 biosynthesis; ent-kaurene biosynthesis I
Linked pathways: geranylgeranyl diphosphate -> geranylgeranyl diphosphate biosynthesis
Evidence in the reference record: computational

Summary (from the reference record of this pathway):
Note: The existence of this superpathway in poplar has been computationally predicted. A preliminary review by a curator indicates that the pathway might be relevant in poplar. Most importantly, GA12, which is derived from ent-kaurene, and many of its downstream products have been detected in Populus species [PMID 10888850, 11941469, 11867101, 19228336] and the steps of GA12 biosynthesis appear to be conserved among higher plants [PMID 16236158]. In addition, there is evidence for the transcription of a putative ent-copalyl diphosphate synthase in Populus tremula [PMID 16236158]. Nevertheless, the existence of this pathway in poplar has not been experimentally verified. For more information on the pathway please refer to the corresponding PlantCyc pathway linked to this page and please refer to the component subpathways linked to this pathway.
